Mureine biosynthesis in Kytococcus sedentarius DSM 20547

Genome GCF_000023925.1 (Actinomycetota); 11 of 11 orthologous groups present.

- MurA, UDP-N-acetylglucosamine enolpyruvyl transferase (COG0766; EC 2.5.1.7): KSED_RS07675 (WP_015779530.1, 507 aa)
  phosphoenolpyruvate + UDP-N-acetyl-alpha-D-glucosamine = UDP-N-acetyl-3-O-(1-carboxyvinyl)-alpha-D-glucosamine + phosphate
- MurB, UDP-N-acetylmuramate dehydrogenase (COG0812; 1.3.1.98): KSED_RS10375 (WP_015780044.1, 383 aa)
  UDP-N-acetyl-alpha-D-muramate + NADP(+) = UDP-N-acetyl-3-O-(1-carboxyvinyl)-alpha-D-glucosamine + NADPH + H(+)
- MurC, UDP-N-acetylmuramate-alanine ligase (COG0773; EC 6.3.2.8): KSED_RS08110 (WP_015779616.1, 518 aa)
  UDP-N-acetyl-alpha-D-muramate + L-alanine + ATP = UDP-N-acetyl-alpha-D-muramoyl-L-alanine + ADP + phosphate + H(+)
- MurD, UDP-N-acetylmuramoylalanine-D-glutamate ligase (COG0771; EC 6.3.2.9): KSED_RS08125 (WP_237699516.1, 524 aa)
  UDP-N-acetyl-alpha-D-muramoyl-L-alanine + D-glutamate + ATP = UDP-N-acetyl-alpha-D-muramoyl-L-alanyl-D-glutamate + ADP + phosphate + H(+)
- MurE, UDP-N-acetylmuramyl tripeptide synthase (COG0769; EC 6.3.2.13): KSED_RS00730 (WP_115306809.1, 508 aa), KSED_RS06600 (WP_015779326.1, 725 aa), KSED_RS06605 (WP_049758397.1, 926 aa)
  UDP-N-acetyl-alpha-D-muramoyl-L-alanyl-D-glutamate + meso-2,6-diaminopimelate + ATP = UDP-N-acetyl-alpha-D-muramoyl-L-alanyl-gamma-D-glutamyl-meso-2,6-diaminopimelate + ADP + phosphate + H(+)
- MurF, UDP-N-acetylmuramyl pentapeptide synthase (COG0770; EC 6.3.2.10): KSED_RS08135 (WP_015779621.1, 475 aa)
  UDP-N-acetyl-alpha-D-muramoyl-L-alanyl-gamma-D-glutamyl-L-lysine + D-alanyl-D-alanine + ATP = UDP-N-acetyl-alpha-D-muramoyl-L-alanyl-gamma-D-glutamyl-L-lysyl-D-alanyl-D-alanine + ADP + phosphate + H(+)
- Rfe, UDP-N-acetylmuramyl pentapeptide phosphotransferase/UDP-N-acetylglucosamine-1-phosphate transferase (COG0472; EC 2.7.8.13): KSED_RS08130 (WP_015779620.1, 358 aa), KSED_RS08965 (WP_015779773.1, 368 aa), KSED_RS09115 (WP_169307788.1, 250 aa)
  UDP-N-acetyl-alpha-D-muramoyl-L-alanyl-gamma-D-glutamyl-L-lysyl-D-alanyl-D-alanine + di-trans,octa-cis-undecaprenyl phosphate = Mur2Ac(oyl-L-Ala-gamma-D-Glu-L-Lys-D-Ala-D-Ala)-di-trans,octa-cis-undecaprenyl diphosphate + UMP
- MurG, UDP-N-acetylglucosamine:LPS N-acetylglucosamine transferase (COG0707; EC 2.4.1.227): KSED_RS08115 (WP_015779617.1, 366 aa)
  Mur2Ac(oyl-L-Ala-gamma-D-Glu-L-Lys-D-Ala-D-Ala)-di-trans,octa-cis-undecaprenyl diphosphate + UDP-N-acetyl-alpha-D-glucosamine = beta-D-GlcNAc-(1->4)-Mur2Ac(oyl-L-Ala-gamma-D-Glu-L-Lys-D-Ala-D-Ala)-di-trans,octa-cis-undecaprenyl diphosphate + UDP + H(+)
- MurI, Glutamate racemase (COG0796; EC 5.1.1.3): KSED_RS04840 (WP_015778983.1, 285 aa)
  L-glutamate = D-glutamate
- DdlA, D-alanine-D-alanine ligase (COG1181; EC 6.3.2.4): KSED_RS05255 (WP_015779064.1, 376 aa), KSED_RS06605 (WP_049758397.1, 926 aa)
  2 D-alanine + ATP = D-alanyl-D-alanine + ADP + phosphate + H(+)
- Alr, Alanine racemase (COG0787; EC 5.1.1.1): KSED_RS03600 (WP_012802216.1, 391 aa)
  L-alanine = D-alanine
